Salicylic acid signaling

Organism: Marchantia polymorpha
Source: Plant Reactome R-MPO-6788019

Inferred computationally, by protein orthology, from the curated rice pathway; names of forms and residue numbers follow that pathway's proteins.

Parent pathway: Hormone signaling, transport, and metabolism

Steps (the source gives no order; links and order are inferred where one step's product is used by another):

(1) NPR1/NH1 activated by SA and Cu2+
Inputs: Cu2+ + ST + Mp1g02380
Outputs: activated NPR1/NH1
Takes place in: cytosol
Where:
  ST = salicylate
  activated NPR1/NH1 = complex of Cu2+, ST, Mp1g02380
Leads to: step 2

(2) Nuclear uptake of activated NPR1/NH1
Inputs: activated NPR1/NH1 [cytosol]
Outputs: activated NPR1/NH1 [nucleoplasm]
Leads to: step 3

(3) TGA2/4 like binds activated NPR1/NH1
Inputs: activated NPR1/NH1 + Mp2g13330
Outputs: TGA/activated NPR1
Takes place in: nucleoplasm
Where:
  TGA/activated NPR1 = complex of activated NPR1/NH1, Mp2g13330
Leads to: step 4

(4) SSN2 binds TGA/activated NPR1
Inputs: Mp8g12590 + TGA/activated NPR1
Outputs: TGA/NPR1/SSN2 complex
Takes place in: nucleoplasm
Where:
  TGA/NPR1/SSN2 complex = complex of TGA/activated NPR1, Mp8g12590

(5) SA binds and activates OsMPK6
Inputs: ST + Mp2g08950
Outputs: activated MPK6
Takes place in: cytosol
Where:
  activated MPK6 = complex of ST, Mp2g08950

(6) Proteasomal degradation of OsNH1/NPR1 like
Inputs: Mp1g02380
Takes place in: cytosol

(7) Homologous recombiantion DNA repair (RAD51)
Inputs: Mp3g22920 + DNA breakage
Outputs: Homologous recombination/ DNA repair
Takes place in: nucleoplasm
Activated by: salicylate

Members (5): Mp1g02380, Mp2g08950, Mp2g13330, Mp3g22920, Mp8g12590